Transport, Outer Membrane in Dinoroseobacter shibae DFL 12 DSM 16493
Subsystem of EMBL GEMs Dinoroseobacter shibae DFL 12 DSM 16493, a genome-scale metabolic model of Dinoroseobacter shibae DFL 12 DSM 16493. It holds 14 reactions and 10 genes.
The model file names no subsystems; reactions are grouped by the subsystem or pathway that their identifiers have in BiGG, VMH, KEGG or MetaCyc, so a group may be only a fragment of its pathway.

- 3-Methylbutanoic acid [extracellular space] <=> 3-Methylbutanoic acid [periplasm]. 3-methylbutanoic acid transport via diffusion (extracellular to periplasm), encoded by WP_012179601.1 or WP_012179686.1.
- 4-Hydroxybenzoate [extracellular space] <=> 4-Hydroxybenzoate [periplasm]. 4-Hydroxybenzoate transport (extracellular), encoded by WP_012179601.1 or WP_012179686.1.
- Fe-enterobactin [extracellular space] + H+ [periplasm] => H+ [cytosol] + Fe-enterobactin [periplasm]. Fe-enterobactin transport via ton system (extracellular), no gene assigned.
- Guanine [extracellular space] <=> Guanine [periplasm]. Guanine transport via diffusion (extracellular to periplasm), encoded by WP_012179601.1 or WP_012179686.1.
- 4-Hydroxyphenylacetate [extracellular space] <=> 4-Hydroxyphenylacetate [periplasm]. 4-hydroxyphenylacetate transport via diffusion (extracellular to periplasm), encoded by WP_012179269.1.
- KDO(2)-lipid IV(A) [periplasm] => KDO(2)-lipid IV(A) [extracellular space]. KDO(2)-lipid IV A transport via vector (periplasm to extracellular), no gene assigned.
- Oxalate [extracellular space] <=> Oxalate [periplasm]. Oxalate:Formate antiporter (extracellular to periplasm), encoded by WP_012179601.1 or WP_012179686.1.
- H+ [periplasm] + Salmochelin-S4-Fe-III [extracellular space] => H+ [cytosol] + Salmochelin-S4-Fe-III [periplasm]. Salmochelin S4 Fe III transport via ton system extracellular, no gene assigned.
- Toluene [extracellular space] <=> Toluene [periplasm]. Toluene  outer membrane porin transport, encoded by WP_012179601.1 or WP_012179686.1.
- Uridine [extracellular space] <=> Uridine [periplasm]. Uridine transport via diffusion (extracellular to periplasm), no gene assigned.
- Novobiocin [extracellular space] <=> Novobiocin [periplasm]. Novobiocin transport via diffusion (extracellular to periplasm), spontaneous (no gene).
- H+ [periplasm] + Novobiocin [periplasm] => H+ [cytosol] + Novobiocin [extracellular space]. Novobiocin transport via TolC system, encoded by (WP_012177594.1 and WP_012187288.1 and WP_083768424.1) or (WP_012177934.1 and WP_012179741.1 and WP_083768424.1) or (WP_012177934.1 and WP_012187288.1 and WP_083768424.1) or (WP_012177934.1 and WP_083768397.1 and WP_083768424.1) or (WP_012179697.1 and WP_012187288.1 and WP_083768424.1).
- Rifampin [extracellular space] <=> Rifampin [periplasm]. Rifampin transport via diffusion (extracellular to periplasm), spontaneous (no gene).
- H+ [periplasm] + Rifampin [periplasm] => H+ [cytosol] + Rifampin [extracellular space]. Rifampin transport via TolC system, encoded by (WP_012177594.1 and WP_012187288.1 and WP_083768424.1) or (WP_012177934.1 and WP_012179741.1 and WP_083768424.1) or (WP_012177934.1 and WP_012187288.1 and WP_083768424.1) or (WP_012177934.1 and WP_083768397.1 and WP_083768424.1) or (WP_012179697.1 and WP_012187288.1 and WP_083768424.1).

Genes: WP_012179601.1, WP_012179686.1, WP_012179269.1, WP_012177594.1, WP_012187288.1, WP_083768424.1, WP_012177934.1, WP_012179741.1, WP_083768397.1, WP_012179697.1